TRNA-queuosine biosynthesis in Photobacterium lipolyticum

Class: tRNA modification. Proteins placed by automatic annotation (unreviewed entries).

Member: preQ1 synthase (EC 1.7.1.13). Genes: queF (C9I89_19535, A0A2T3MT13)
  7-aminomethyl-7-carbaguanine + 2 NADP(+) = 7-cyano-7-carbaguanine + 2 NADPH + 3 H(+) [RHEA:13409]
Member: tRNA-guanosine(34) preQ1 transglycosylase (EC 2.4.2.29). Genes: tgt (C9I89_21210, A0A2T3MS38)
  7-aminomethyl-7-carbaguanine + guanosine(34) in tRNA = 7-aminomethyl-7-carbaguanosine(34) in tRNA + guanine [RHEA:24104]
Member: S-adenosylmethionine:tRNA ribosyltransferase-isomerase (EC 2.4.99.17). Genes: queA (C9I89_21215, A0A2T3MS51)
  7-aminomethyl-7-carbaguanosine(34) in tRNA + S-adenosyl-L-methionine = epoxyqueuosine(34) in tRNA + adenine + L-methionine + 2 H(+) [RHEA:32155]
Member: epoxyqueuosine reductase (EC 1.17.99.6). Genes: queG (C9I89_21170, A0A2T3MS73)
  epoxyqueuosine(34) in tRNA + AH2 = queuosine(34) in tRNA + A + H2O [RHEA:32159]
